Organism: Acanthamoeba castellanii str. Neff. Proteins placed by automatic annotation (unreviewed entries).

Sub-pathway: (S)-3-hydroxy-3-methylglutaryl-CoA from 3-isovaleryl-CoA
Step 2 of 3: methylcrotonoyl-CoA carboxylase (EC 6.4.1.4). Genes: ACA1_390570 (L8GRH2), ACA1_182110 (L8H820)
  3-methylbut-2-enoyl-CoA + hydrogencarbonate + ATP = 3-methyl-(2E)-glutaconyl-CoA + ADP + phosphate + H(+) [RHEA:13589]

Pathway: L-leucine degradation (amino-acid degradation) in Acanthamoeba castellanii str. Neff.
